Phosphatidylethanolamine biosynthesis in Aspergillus homomorphus CBS 101889

Class: Phospholipid metabolism. Proteins placed by automatic annotation (unreviewed entries).

Sub-pathway: phosphatidylethanolamine from CDP-diacylglycerol
Step 2 of 2: phosphatidylserine decarboxylase (EC 4.1.1.65). Genes: PSD2 (BO97DRAFT_352618, A0A395HN57), PSD1 (BO97DRAFT_402468, A0A395IA11)
  a 1,2-diacyl-sn-glycero-3-phospho-L-serine + H(+) = a 1,2-diacyl-sn-glycero-3-phosphoethanolamine + CO2 [RHEA:20828]

Not placed at a step:
Other members. Genes: BO97DRAFT_365953 (A0A395I1U5), BO97DRAFT_456205 (A0A395I9T9)
